Sulfur metabolism - Xanthomonas cucurbitae
KEGG pathway xcz00920
Organism: Xanthomonas cucurbitae (Prokaryotes > Bacteria > other Gammaproteobacteria > Xanthomonas)
Genes are placed on KEGG's reference pathway by orthology. The organism may not use every step.
Only part of this genome's gene assignments is listed here.
Class: Metabolism > Energy metabolism

Sulfur is an essential element for life and the metabolism of organic sulfur compounds plays an important role in the global sulfur cycle. Sulfur occurs in various oxidation states ranging from +6 in sulfate to -2 in sulfide (H2S). Sulfate reduction can occur in both an energy consuming assimilatory pathway and an energy producing dissimilatory pathway. The assimilatory pathway, which is found in a wide range of organisms, produces reduced sulfur compounds for the biosynthesis of S-containing amino acids and does not lead to direct excretion of sulfide. In the dissimilatory pathway, which is restricted to obligatory anaerobic bacterial and archaeal lineages, sulfate (or sulfur) is the terminal electron acceptor of the respiratory chain producing large quantities of inorganic sulfide. Both pathways start from the activation of sulfate by reaction with ATP to form adenylyl sulfate (APS). In the assimilatory pathway APS is converted to 3'-phosphoadenylyl sulfate (PAPS) and then reduced to sulfite, and sulfite is further reduced to sulfide by the assimilatory sulfite reductase. In the dissimilatory pathway APS is directly reduced to sulfite, and sulfite is further reduced to sulfide by the dissimilatory sulfite reductase. The capacity for oxidation of sulfur is quite widespread among bacteria and archaea, comprising phototrophs and chemolithoautotrophs. The SOX (sulfur-oxidation) system is a well-known sulfur oxidation pathway and is found in both photosynthetic and non-photosynthetic sulfur-oxidizing bacteria. Green sulfur bacteria and purple sulfur bacteria carry out anoxygenic photosynthesis with reduced sulfur compounds such as sulfide and elemental sulfur, as well as thiosulfate (in some species with the SOX system), as the electron donor for photoautotrophic growth. In some chemolithoautotrophic sulfur oxidizers (such as Thiobacillus denitrificans), it has been suggested that dissimilatory sulfur reduction enzymes operate in the reverse direction, forming a sulfur oxidation pathway from sulfite to APS and then to sulfate.

Assimilatory sulfate reduction, sulfate => H2S (module M00176, complete in this genome)
Step 1: Sulfate <=> Adenylyl sulfate. ATP + Sulfate <=> Diphosphate + Adenylyl sulfate (R00529, EC 2.7.7.4). Catalysed by bifunctional enzyme CysN/CysC: cysN (EBN15_14710); sulfate adenylyltransferase subunit 2: cysD (EBN15_14715).
Step 2: Adenylyl sulfate => 3'-Phosphoadenylyl sulfate. ATP + Adenylyl sulfate <=> ADP + 3'-Phosphoadenylyl sulfate (R00509, EC 2.7.1.25). Catalysed by bifunctional enzyme CysN/CysC: cysN.
Step 3: 3'-Phosphoadenylyl sulfate => Sulfite. Thioredoxin + 3'-Phosphoadenylyl sulfate <=> Thioredoxin disulfide + Sulfite + Adenosine 3',5'-bisphosphate (R02021, EC 1.8.4.8). Catalysed by phosphoadenosine phosphosulfate reductase: EBN15_14730.
Step 4: Sulfite <=> Hydrogen sulfide. Hydrogen sulfide + 3 NADP+ + 3 H2O <=> Sulfite + 3 NADPH + 3 H+ (R00858, EC 1.8.1.2). Catalysed by sulfite reductase (NADPH) flavoprotein alpha-component: EBN15_12720, EBN15_14720, EBN15_18790; sulfite reductase (NADPH) hemoprotein beta-component: cysI (EBN15_14725).

Further reactions
3-(Methylthio)propanoyl-CoA => 3-(Methylthio)acryloyl-CoA. 3-(Methylthio)propanoyl-CoA + Acceptor <=> 3-(Methylthio)acryloyl-CoA + Reduced acceptor (R11130, EC 1.3.99.41). Catalysed by 3-(methylsulfanyl)propanoyl-CoA dehydrogenase: EBN15_09515.
O-Acetyl-L-serine + Hydrogen sulfide => L-Cysteine. O-Acetyl-L-serine + Hydrogen sulfide <=> L-Cysteine + Acetate (R00897, EC 2.5.1.47). Catalysed by cysteine synthase: cysK (EBN15_14770).
3'-Phosphoadenylyl sulfate => Adenylyl sulfate. 3'-Phosphoadenylyl sulfate + H2O <=> Adenylyl sulfate + Orthophosphate (R00508, EC 3.1.3.7). Catalysed by 3'(2'), 5'-bisphosphate nucleotidase: cysQ (EBN15_13380).
O-Succinyl-L-homoserine + Hydrogen sulfide => Succinate + L-Homocysteine. O-Succinyl-L-homoserine + Hydrogen sulfide <=> L-Homocysteine + Succinate (R01288, EC 2.5.1.48). Catalysed by cystathionine gamma-synthase: EBN15_13230.
Thiosulfate => Sulfite. Thiosulfate + Cyanide ion <=> Sulfite + Thiocyanate (R01931, EC 2.8.1.1). Catalysed by thiosulfate/3-mercaptopyruvate sulfurtransferase: EBN15_06735.
L-Homoserine => O-Succinyl-L-homoserine. Succinyl-CoA + L-Homoserine <=> CoA + O-Succinyl-L-homoserine (R01777, EC 2.3.1.46). Catalysed by homoserine O-acetyltransferase/O-succinyltransferase: EBN15_10650, EBN15_13235.
Alkanesulfonate => Sulfite. Alkanesulfonate + Reduced FMN + Oxygen <=> Aldehyde + FMN + Sulfite + H2O (R07210, EC 1.14.14.5). Catalysed by FMN reductase: msuE (EBN15_01620), msuE (EBN15_03300); alkanesulfonate monooxygenase: ssuD (EBN15_03295).
Dimethyl sulfone => Methanesulfonic acid. Dimethyl sulfone + 2 Reduced FMN + 2 Oxygen <=> Methanesulfonic acid + Formaldehyde + 2 FMN + 2 H2O (R10203, EC 1.14.14.35). Catalysed by dimethylsulfone monooxygenase: sfnG (EBN15_03305).
Methanesulfonic acid => Sulfite. Methanesulfonic acid + Reduced FMN + Oxygen <=> FMN + Sulfite + H2O + Formaldehyde (R10206, EC 1.14.14.34, 1.14.14.5). Catalysed by FMN reductase: msuE; alkanesulfonate monooxygenase: ssuD.

Other genes on the map
EBN15_04015: sulfate/molybdate ABC transporter ATP-binding protein [K02045; EC 7.3.2.3]
cysT (EBN15_04005): sulfate ABC transporter permease subunit CysT [K02046]
cysW (EBN15_04010): sulfate ABC transporter permease subunit CysW [K02047]
EBN15_03180: ABC transporter substrate-binding protein [K15553]
EBN15_03290: aliphatic sulfonate ABC transporter substrate-binding protein [K15553]
EBN15_03170: ABC transporter permease [K15554]
EBN15_03285: ABC transporter permease [K15554]
EBN15_03175: ABC transporter ATP-binding protein [K15555; EC 7.6.2.14]
EBN15_03280: ABC transporter ATP-binding protein [K15555; EC 7.6.2.14]
EBN15_04000: sulfate ABC transporter substrate-binding protein [K23163]

Modules complete in this genome
Assimilatory sulfate reduction, sulfate => H2S (M00176)
